Pavir.4NG171700 targets (part 2 of 2)
Panicum virgatum, PlantRegMap

Genes with the motif in their promoter, continued:
Pavir.5NG126000, Pavir.5NG127700, Pavir.5NG142200, Pavir.5NG158900, Pavir.5NG163300, Pavir.5NG167100, Pavir.5NG170700, Pavir.5NG178900, Pavir.5NG186600, Pavir.5NG191400, Pavir.5NG192200, Pavir.5NG202800, Pavir.5NG219000, Pavir.5NG222400, Pavir.5NG233100, Pavir.5NG239900, Pavir.5NG240900, Pavir.5NG244300, Pavir.5NG245700, Pavir.5NG248400, Pavir.5NG249000, Pavir.5NG250100, Pavir.5NG251300, Pavir.5NG257000, Pavir.5NG270300,
Pavir.5NG272000, Pavir.5NG274200, Pavir.5NG286700, Pavir.5NG286800, Pavir.5NG289600, Pavir.5NG291700, Pavir.5NG294400, Pavir.5NG306000, Pavir.5NG327500, Pavir.5NG331300, Pavir.5NG354300, Pavir.5NG358600, Pavir.5NG362100, Pavir.5NG371000, Pavir.5NG374900, Pavir.5NG383300, Pavir.5NG395900, Pavir.5NG409600, Pavir.5NG422300, Pavir.5NG422800, Pavir.5NG427500, Pavir.5NG428100, Pavir.5NG428500, Pavir.5NG434700, Pavir.5NG446200,
Pavir.5NG454500, Pavir.5NG456500, Pavir.5NG463500, Pavir.5NG471200, Pavir.5NG471300, Pavir.5NG479700, Pavir.5NG482600, Pavir.5NG489900, Pavir.5NG494600, Pavir.5NG498300, Pavir.5NG499000, Pavir.5NG501100, Pavir.5NG503400, Pavir.5NG510100, Pavir.5NG517900, Pavir.5NG519500, Pavir.5NG525200, Pavir.5NG545100, Pavir.5NG552900, Pavir.5NG556500, Pavir.5NG561700, Pavir.5NG564000, Pavir.5NG570300, Pavir.5NG587700, Pavir.5NG589600,
Pavir.5NG592000, Pavir.5NG598300, Pavir.5NG600200, Pavir.5NG607700, Pavir.5NG609000, Pavir.5NG611100, Pavir.5NG617000, Pavir.5NG623900, Pavir.5NG631900, Pavir.5NG633100, Pavir.5NG633200, Pavir.5NG647500, Pavir.6KG005400, Pavir.6KG011200, Pavir.6KG016600, Pavir.6KG019400, Pavir.6KG025100, Pavir.6KG025700, Pavir.6KG028800, Pavir.6KG038200, Pavir.6KG046000, Pavir.6KG060600, Pavir.6KG074100, Pavir.6KG074300, Pavir.6KG074400,
Pavir.6KG074500, Pavir.6KG077200, Pavir.6KG090800, Pavir.6KG091400, Pavir.6KG092500, Pavir.6KG096600, Pavir.6KG099700, Pavir.6KG103900, Pavir.6KG106700, Pavir.6KG108900, Pavir.6KG113200, Pavir.6KG114400, Pavir.6KG118100, Pavir.6KG120000, Pavir.6KG120800, Pavir.6KG127100, Pavir.6KG128100, Pavir.6KG128500, Pavir.6KG134900, Pavir.6KG140700, Pavir.6KG147300, Pavir.6KG148400, Pavir.6KG168600, Pavir.6KG174200, Pavir.6KG177100,
Pavir.6KG181100, Pavir.6KG181200, Pavir.6KG191100, Pavir.6KG196000, Pavir.6KG200600, Pavir.6KG214000, Pavir.6KG215400, Pavir.6KG218500, Pavir.6KG221700, Pavir.6KG227800, Pavir.6KG230500, Pavir.6KG230600, Pavir.6KG237400, Pavir.6KG241200, Pavir.6KG242400, Pavir.6KG242500, Pavir.6KG242900, Pavir.6KG246700, Pavir.6KG248200, Pavir.6KG251900, Pavir.6KG253600, Pavir.6KG257700, Pavir.6KG258500, Pavir.6KG261000, Pavir.6KG265300,
Pavir.6KG268900, Pavir.6KG269300, Pavir.6KG285100, Pavir.6KG291000, Pavir.6KG291900, Pavir.6KG294500, Pavir.6KG297500, Pavir.6KG298600, Pavir.6KG301500, Pavir.6KG309100, Pavir.6KG325700, Pavir.6KG340200, Pavir.6KG343900, Pavir.6KG346600, Pavir.6KG348300, Pavir.6KG356500, Pavir.6KG360300, Pavir.6KG360900, Pavir.6KG366800, Pavir.6KG369100, Pavir.6KG370100, Pavir.6KG375500, Pavir.6KG383400, Pavir.6KG393100, Pavir.6KG398100,
Pavir.6KG400000, Pavir.6KG403600, Pavir.6KG403900, Pavir.6NG005400, Pavir.6NG005500, Pavir.6NG012500, Pavir.6NG015400, Pavir.6NG018300, Pavir.6NG020800, Pavir.6NG022400, Pavir.6NG030300, Pavir.6NG039200, Pavir.6NG040600, Pavir.6NG046300, Pavir.6NG058300, Pavir.6NG062500, Pavir.6NG067700, Pavir.6NG072200, Pavir.6NG073300, Pavir.6NG073400, Pavir.6NG083700, Pavir.6NG091300, Pavir.6NG091400, Pavir.6NG101500, Pavir.6NG103400,
Pavir.6NG115800, Pavir.6NG115900, Pavir.6NG119400, Pavir.6NG120200, Pavir.6NG127000, Pavir.6NG133600, Pavir.6NG134000, Pavir.6NG136700, Pavir.6NG137100, Pavir.6NG140100, Pavir.6NG141300, Pavir.6NG145700, Pavir.6NG158300, Pavir.6NG161400, Pavir.6NG177300, Pavir.6NG179700, Pavir.6NG179900, Pavir.6NG188300, Pavir.6NG188400, Pavir.6NG191200, Pavir.6NG191400, Pavir.6NG193200, Pavir.6NG199100, Pavir.6NG200500, Pavir.6NG201800,
Pavir.6NG204500, Pavir.6NG205600, Pavir.6NG211200, Pavir.6NG212000, Pavir.6NG212700, Pavir.6NG215200, Pavir.6NG218500, Pavir.6NG221300, Pavir.6NG222300, Pavir.6NG223000, Pavir.6NG233500, Pavir.6NG247700, Pavir.6NG247800, Pavir.6NG248900, Pavir.6NG259900, Pavir.6NG272100, Pavir.6NG273200, Pavir.6NG279100, Pavir.6NG283400, Pavir.6NG288700, Pavir.6NG289700, Pavir.6NG303800, Pavir.6NG309500, Pavir.6NG315600, Pavir.6NG332000,
Pavir.6NG338900, Pavir.6NG340800, Pavir.6NG341100, Pavir.6NG355300, Pavir.6NG358100, Pavir.6NG370600, Pavir.7KG005500, Pavir.7KG008500, Pavir.7KG012200, Pavir.7KG012700, Pavir.7KG020300, Pavir.7KG024500, Pavir.7KG026900, Pavir.7KG030100, Pavir.7KG039900, Pavir.7KG051900, Pavir.7KG056000, Pavir.7KG056500, Pavir.7KG060900, Pavir.7KG063700, Pavir.7KG064400, Pavir.7KG068400, Pavir.7KG073300, Pavir.7KG075600, Pavir.7KG080800,
Pavir.7KG084800, Pavir.7KG090300, Pavir.7KG093500, Pavir.7KG094300, Pavir.7KG096200, Pavir.7KG099800, Pavir.7KG103200, Pavir.7KG103800, Pavir.7KG107200, Pavir.7KG110700, Pavir.7KG115500, Pavir.7KG117100, Pavir.7KG117900, Pavir.7KG119200, Pavir.7KG126500, Pavir.7KG127300, Pavir.7KG127700, Pavir.7KG127800, Pavir.7KG132200, Pavir.7KG135000, Pavir.7KG135100, Pavir.7KG145900, Pavir.7KG151800, Pavir.7KG155400, Pavir.7KG155700,
Pavir.7KG167500, Pavir.7KG171400, Pavir.7KG172800, Pavir.7KG181300, Pavir.7KG185600, Pavir.7KG188100, Pavir.7KG199500, Pavir.7KG208600, Pavir.7KG218800, Pavir.7KG219600, Pavir.7KG224700, Pavir.7KG226300, Pavir.7KG228800, Pavir.7KG238000, Pavir.7KG238400, Pavir.7KG239300, Pavir.7KG245300, Pavir.7KG249400, Pavir.7KG253600, Pavir.7KG255100, Pavir.7KG256200, Pavir.7KG261400, Pavir.7KG265500, Pavir.7KG267700, Pavir.7KG270800,
Pavir.7KG284900, Pavir.7KG291600, Pavir.7KG291700, Pavir.7KG300000, Pavir.7KG306900, Pavir.7KG325100, Pavir.7KG325700, Pavir.7KG330400, Pavir.7KG332200, Pavir.7KG333300, Pavir.7KG333600, Pavir.7KG334800, Pavir.7KG337900, Pavir.7KG349200, Pavir.7KG357100, Pavir.7KG364300, Pavir.7KG364900, Pavir.7KG365500, Pavir.7KG368000, Pavir.7KG369500, Pavir.7KG376600, Pavir.7KG378800, Pavir.7KG389300, Pavir.7KG390600, Pavir.7KG397500,
Pavir.7KG402500, Pavir.7KG412700, Pavir.7KG413100, Pavir.7KG415500, Pavir.7KG417400, Pavir.7KG434900, Pavir.7KG435400, Pavir.7NG000700, Pavir.7NG003600, Pavir.7NG006700, Pavir.7NG007300, Pavir.7NG020500, Pavir.7NG020600, Pavir.7NG024800, Pavir.7NG030600, Pavir.7NG035500, Pavir.7NG051600, Pavir.7NG067500, Pavir.7NG071900, Pavir.7NG072800, Pavir.7NG075900, Pavir.7NG082200, Pavir.7NG086100, Pavir.7NG102100, Pavir.7NG110500,
Pavir.7NG110600, Pavir.7NG114600, Pavir.7NG120600, Pavir.7NG121400, Pavir.7NG122300, Pavir.7NG127000, Pavir.7NG127100, Pavir.7NG135400, Pavir.7NG142800, Pavir.7NG146400, Pavir.7NG151400, Pavir.7NG156700, Pavir.7NG158200, Pavir.7NG161700, Pavir.7NG161800, Pavir.7NG165000, Pavir.7NG165900, Pavir.7NG166000, Pavir.7NG169200, Pavir.7NG174100, Pavir.7NG177000, Pavir.7NG185900, Pavir.7NG192800, Pavir.7NG200800, Pavir.7NG206300,
Pavir.7NG212200, Pavir.7NG213100, Pavir.7NG214200, Pavir.7NG232200, Pavir.7NG232300, Pavir.7NG232900, Pavir.7NG243300, Pavir.7NG260400, Pavir.7NG260800, Pavir.7NG283200, Pavir.7NG284400, Pavir.7NG288200, Pavir.7NG297800, Pavir.7NG300300, Pavir.7NG300800, Pavir.7NG301900, Pavir.7NG304900, Pavir.7NG315000, Pavir.7NG317500, Pavir.7NG334600, Pavir.7NG337000, Pavir.7NG339900, Pavir.7NG340900, Pavir.7NG349100, Pavir.7NG349900,
Pavir.7NG360400, Pavir.7NG361800, Pavir.7NG363800, Pavir.7NG365400, Pavir.7NG366900, Pavir.7NG367000, Pavir.7NG367300, Pavir.7NG370000, Pavir.7NG376100, Pavir.7NG382700, Pavir.7NG395900, Pavir.7NG396100, Pavir.7NG407700, Pavir.7NG414100, Pavir.7NG416000, Pavir.7NG422000, Pavir.7NG428600, Pavir.7NG431200, Pavir.7NG432000, Pavir.7NG446400, Pavir.7NG447500, Pavir.7NG449300, Pavir.8KG008800, Pavir.8KG013400, Pavir.8KG027000,
Pavir.8KG029000, Pavir.8KG031800, Pavir.8KG032100, Pavir.8KG033300, Pavir.8KG036300, Pavir.8KG038300, Pavir.8KG038500, Pavir.8KG044100, Pavir.8KG051000, Pavir.8KG051800, Pavir.8KG054600, Pavir.8KG063300, Pavir.8KG074300, Pavir.8KG076400, Pavir.8KG079800, Pavir.8KG080200, Pavir.8KG081200, Pavir.8KG085700, Pavir.8KG088300, Pavir.8KG090500, Pavir.8KG091100, Pavir.8KG116900, Pavir.8KG120300, Pavir.8KG124300, Pavir.8KG130000,
Pavir.8KG132500, Pavir.8KG132600, Pavir.8KG133600, Pavir.8KG141500, Pavir.8KG141700, Pavir.8KG146900, Pavir.8KG150900, Pavir.8KG153700, Pavir.8KG161500, Pavir.8KG163100, Pavir.8KG163800, Pavir.8KG166600, Pavir.8KG167300, Pavir.8KG167400, Pavir.8KG172100, Pavir.8KG173500, Pavir.8KG174700, Pavir.8KG183100, Pavir.8KG184300, Pavir.8KG186300, Pavir.8KG188800, Pavir.8KG193300, Pavir.8KG195900, Pavir.8KG198500, Pavir.8KG204200,
Pavir.8KG213400, Pavir.8KG218700, Pavir.8KG223500, Pavir.8KG232400, Pavir.8KG233100, Pavir.8KG239700, Pavir.8KG240400, Pavir.8KG243500, Pavir.8KG243700, Pavir.8KG244500, Pavir.8KG254700, Pavir.8KG256100, Pavir.8KG261800, Pavir.8KG265100, Pavir.8KG265400, Pavir.8KG277600, Pavir.8KG300100, Pavir.8KG301200, Pavir.8KG301400, Pavir.8KG303400, Pavir.8KG307500, Pavir.8KG313900, Pavir.8KG319600, Pavir.8KG320500, Pavir.8KG321700,
Pavir.8KG331800, Pavir.8KG332600, Pavir.8KG334000, Pavir.8KG338000, Pavir.8KG348400, Pavir.8KG349600, Pavir.8KG355300, Pavir.8KG355600, Pavir.8KG356600, Pavir.8KG363600, Pavir.8KG371300, Pavir.8KG372100, Pavir.8KG373100, Pavir.8KG374700, Pavir.8KG374800, Pavir.8KG393000, Pavir.8KG400700, Pavir.8NG000200, Pavir.8NG002800, Pavir.8NG010200, Pavir.8NG013900, Pavir.8NG022400, Pavir.8NG031900, Pavir.8NG048000, Pavir.8NG052600,
Pavir.8NG056600, Pavir.8NG061900, Pavir.8NG066400, Pavir.8NG066900, Pavir.8NG072500, Pavir.8NG084900, Pavir.8NG089000, Pavir.8NG097700, Pavir.8NG110900, Pavir.8NG114200, Pavir.8NG120300, Pavir.8NG130900, Pavir.8NG132200, Pavir.8NG132500, Pavir.8NG136100, Pavir.8NG154200, Pavir.8NG156500, Pavir.8NG157900, Pavir.8NG172300, Pavir.8NG173700, Pavir.8NG177100, Pavir.8NG182200, Pavir.8NG186800, Pavir.8NG191600, Pavir.8NG192900,
Pavir.8NG199700, Pavir.8NG202300, Pavir.8NG202800, Pavir.8NG205800, Pavir.8NG211600, Pavir.8NG220200, Pavir.8NG221600, Pavir.8NG223400, Pavir.8NG228500, Pavir.8NG229700, Pavir.8NG232800, Pavir.8NG233100, Pavir.8NG233200, Pavir.8NG252600, Pavir.8NG253000, Pavir.8NG253100, Pavir.8NG256900, Pavir.8NG272100, Pavir.8NG273500, Pavir.8NG273900, Pavir.8NG281600, Pavir.8NG285900, Pavir.8NG289100, Pavir.8NG297500, Pavir.8NG299600,
Pavir.8NG303400, Pavir.8NG309500, Pavir.8NG316200, Pavir.8NG321100, Pavir.8NG322000, Pavir.8NG324500, Pavir.8NG326000, Pavir.8NG327600, Pavir.8NG328400, Pavir.8NG333000, Pavir.8NG335800, Pavir.8NG337400, Pavir.8NG338300, Pavir.8NG345700, Pavir.8NG346500, Pavir.8NG346900, Pavir.8NG354500, Pavir.8NG355000, Pavir.9KG001700, Pavir.9KG004500, Pavir.9KG006300, Pavir.9KG008300, Pavir.9KG009800, Pavir.9KG009900, Pavir.9KG014400,
Pavir.9KG014800, Pavir.9KG022800, Pavir.9KG024900, Pavir.9KG025000, Pavir.9KG038100, Pavir.9KG045100, Pavir.9KG049500, Pavir.9KG058500, Pavir.9KG072300, Pavir.9KG076900, Pavir.9KG079800, Pavir.9KG080200, Pavir.9KG087100, Pavir.9KG100300, Pavir.9KG108600, Pavir.9KG109500, Pavir.9KG111800, Pavir.9KG112800, Pavir.9KG113000, Pavir.9KG121600, Pavir.9KG124900, Pavir.9KG126300, Pavir.9KG170900, Pavir.9KG174800, Pavir.9KG176200,
Pavir.9KG180500, Pavir.9KG187200, Pavir.9KG200300, Pavir.9KG206300, Pavir.9KG214100, Pavir.9KG228300, Pavir.9KG231800, Pavir.9KG238000, Pavir.9KG251500, Pavir.9KG255400, Pavir.9KG258000, Pavir.9KG258400, Pavir.9KG262100, Pavir.9KG264200, Pavir.9KG265500, Pavir.9KG272500, Pavir.9KG272900, Pavir.9KG273200, Pavir.9KG273500, Pavir.9KG274700, Pavir.9KG275400, Pavir.9KG275800, Pavir.9KG276800, Pavir.9KG286900, Pavir.9KG288000,
Pavir.9KG289300, Pavir.9KG299600, Pavir.9KG300900, Pavir.9KG309000, Pavir.9KG316000, Pavir.9KG324600, Pavir.9KG326000, Pavir.9KG332200, Pavir.9KG332300, Pavir.9KG334700, Pavir.9KG342500, Pavir.9KG345200, Pavir.9KG346200, Pavir.9KG351100, Pavir.9KG356600, Pavir.9KG357000, Pavir.9KG360100, Pavir.9KG384500, Pavir.9KG386800, Pavir.9KG389800, Pavir.9KG393700, Pavir.9KG395600, Pavir.9KG400600, Pavir.9KG404100, Pavir.9KG408900,
Pavir.9KG413100, Pavir.9KG441200, Pavir.9KG459400, Pavir.9KG470100, Pavir.9KG471100, Pavir.9KG471900, Pavir.9KG479600, Pavir.9KG487900, Pavir.9KG505300, Pavir.9KG514100, Pavir.9KG519000, Pavir.9KG526300, Pavir.9KG534000, Pavir.9KG536600, Pavir.9KG539700, Pavir.9KG542800, Pavir.9KG560600, Pavir.9KG574800, Pavir.9KG578700, Pavir.9KG578800, Pavir.9KG580600, Pavir.9KG586300, Pavir.9KG588700, Pavir.9KG592600, Pavir.9KG603700,
Pavir.9KG606200, Pavir.9KG607300, Pavir.9KG623600, Pavir.9KG635700, Pavir.9KG647200, Pavir.9KG655900, Pavir.9NG002800, Pavir.9NG004200, Pavir.9NG013300, Pavir.9NG016200, Pavir.9NG023600, Pavir.9NG027900, Pavir.9NG031000, Pavir.9NG034900, Pavir.9NG046400, Pavir.9NG046500, Pavir.9NG049300, Pavir.9NG049700, Pavir.9NG049800, Pavir.9NG051300, Pavir.9NG055800, Pavir.9NG060500, Pavir.9NG061100, Pavir.9NG064800, Pavir.9NG065300,
Pavir.9NG070300, Pavir.9NG087400, Pavir.9NG095100, Pavir.9NG095200, Pavir.9NG106200, Pavir.9NG106600, Pavir.9NG106800, Pavir.9NG114900, Pavir.9NG125000, Pavir.9NG134300, Pavir.9NG162900, Pavir.9NG164000, Pavir.9NG182100, Pavir.9NG190100, Pavir.9NG194800, Pavir.9NG195200, Pavir.9NG195300, Pavir.9NG200600, Pavir.9NG214800, Pavir.9NG215900, Pavir.9NG221800, Pavir.9NG229800, Pavir.9NG232000, Pavir.9NG236600, Pavir.9NG248800,
Pavir.9NG257900, Pavir.9NG259800, Pavir.9NG262500, Pavir.9NG268900, Pavir.9NG275300, Pavir.9NG288400, Pavir.9NG301700, Pavir.9NG303500, Pavir.9NG319400, Pavir.9NG319600, Pavir.9NG326000, Pavir.9NG328100, Pavir.9NG333100, Pavir.9NG338300, Pavir.9NG358800, Pavir.9NG359100, Pavir.9NG360000, Pavir.9NG369100, Pavir.9NG369500, Pavir.9NG376600, Pavir.9NG381800, Pavir.9NG385600, Pavir.9NG385900, Pavir.9NG390600, Pavir.9NG394400,
Pavir.9NG397600, Pavir.9NG399000, Pavir.9NG402500, Pavir.9NG408200, Pavir.9NG411400, Pavir.9NG419100, Pavir.9NG420600, Pavir.9NG421600, Pavir.9NG423100, Pavir.9NG441800, Pavir.9NG447000, Pavir.9NG447800, Pavir.9NG449000, Pavir.9NG455200, Pavir.9NG456300, Pavir.9NG456700, Pavir.9NG463400, Pavir.9NG463500, Pavir.9NG464700, Pavir.9NG468800, Pavir.9NG468900, Pavir.9NG472300, Pavir.9NG473900, Pavir.9NG476300, Pavir.9NG477200,
Pavir.9NG482900, Pavir.9NG497000, Pavir.9NG498600, Pavir.9NG501300, Pavir.9NG503900, Pavir.9NG508600, Pavir.9NG512200, Pavir.9NG518400, Pavir.9NG520400, Pavir.9NG523700, Pavir.9NG525200, Pavir.9NG525300, Pavir.9NG527300, Pavir.9NG531600, Pavir.9NG533100, Pavir.9NG536100, Pavir.9NG539900, Pavir.9NG541100, Pavir.9NG542300, Pavir.9NG542600, Pavir.9NG551900, Pavir.9NG556500, Pavir.9NG561000, Pavir.9NG562200, Pavir.9NG569100,
Pavir.9NG579800, Pavir.9NG590200, Pavir.9NG603000, Pavir.9NG605400, Pavir.9NG610700, Pavir.9NG615500, Pavir.9NG624900, Pavir.9NG626200, Pavir.9NG635300, Pavir.9NG643100, Pavir.9NG643400, Pavir.9NG653200, Pavir.9NG653300, Pavir.9NG653700, Pavir.9NG660100, Pavir.9NG661200, Pavir.9NG666300, Pavir.9NG672500, Pavir.9NG673200, Pavir.9NG681400, Pavir.9NG687700, Pavir.9NG693500, Pavir.9NG694500, Pavir.9NG695900, Pavir.9NG700900,
Pavir.9NG708500, Pavir.9NG710000, Pavir.9NG714700, Pavir.9NG717400, Pavir.9NG735000, Pavir.9NG741300, Pavir.9NG746300, Pavir.9NG750400, Pavir.9NG758100, Pavir.9NG760600, Pavir.9NG761900, Pavir.9NG762200, Pavir.9NG765700, Pavir.9NG769200, Pavir.9NG774700, Pavir.9NG789400, Pavir.9NG790000, Pavir.9NG795600, Pavir.9NG795900, Pavir.9NG801200, Pavir.9NG801900, Pavir.9NG809100, Pavir.9NG811200, Pavir.9NG824000, Pavir.9NG833000,
Pavir.9NG835500, Pavir.9NG838300, Pavir.9NG839200, Pavir.9NG841700, Pavir.9NG843600, Pavir.J004500, Pavir.J020000, Pavir.J033500, Pavir.J038800, Pavir.J058500, Pavir.J060500, Pavir.J062800, Pavir.J065000, Pavir.J066000, Pavir.J079700, Pavir.J086900, Pavir.J091000, Pavir.J091400, Pavir.J101800, Pavir.J102900, Pavir.J109500, Pavir.J116200, Pavir.J121500, Pavir.J127200, Pavir.J131000,
Pavir.J133300, Pavir.J139000, Pavir.J150200, Pavir.J154400, Pavir.J156000, Pavir.J175000, Pavir.J188900, Pavir.J189100, Pavir.J191800, Pavir.J192500, Pavir.J193100, Pavir.J202000, Pavir.J212800, Pavir.J249300, Pavir.J257100, Pavir.J266800, Pavir.J269200, Pavir.J273000, Pavir.J277500, Pavir.J292500, Pavir.J293200, Pavir.J305000, Pavir.J305800, Pavir.J329700, Pavir.J343200,
Pavir.J371700, Pavir.J381500, Pavir.J382300, Pavir.J400700, Pavir.J408000, Pavir.J408100, Pavir.J421300, Pavir.J422500, Pavir.J424900, Pavir.J428200, Pavir.J432600, Pavir.J437300, Pavir.J444900, Pavir.J445300, Pavir.J451000, Pavir.J452200, Pavir.J460400, Pavir.J465400, Pavir.J472400, Pavir.J472500, Pavir.J481600, Pavir.J483000, Pavir.J486300, Pavir.J498000, Pavir.J507500,
Pavir.J509100, Pavir.J512500, Pavir.J534100, Pavir.J537200, Pavir.J537300, Pavir.J548200, Pavir.J550600, Pavir.J557500, Pavir.J564600, Pavir.J571600, Pavir.J579900, Pavir.J584800, Pavir.J604800, Pavir.J605000, Pavir.J613800, Pavir.J618100, Pavir.J620100, Pavir.J632600, Pavir.J637600, Pavir.J652400, Pavir.J652800, Pavir.J654000, Pavir.J656700, Pavir.J658600, Pavir.J663600,
Pavir.J667600, Pavir.J668300, Pavir.J669500, Pavir.J670200, Pavir.J675000, Pavir.J679000, Pavir.J680500, Pavir.J685000, Pavir.J691400, Pavir.J695900, Pavir.J699900, Pavir.J703400, Pavir.J706000, Pavir.J716700, Pavir.J717500, Pavir.J721900, Pavir.J730800, Pavir.J732900, Pavir.J736300, Pavir.J743400, Pavir.J746300, Pavir.J754800, Pavir.J758700, Pavir.J760700, Pavir.J763200,
Pavir.J763300, Pavir.J787500, Pavir.J787700, Pavir.J788900
